AGORA2 Bacillus amyloliquefaciens subsp amyloliquefaciens DC 12: Glutathione metabolism
Organism: Bacillus amyloliquefaciens subsp amyloliquefaciens DC 12
5 reactions and 7 genes.

1. Alanyl Aminopeptidase (Cys-Gly) (AMPTASECG), EC 3.4.11.1, 3.4.11.2, 3.4.11.23, 3.4.13.-, 3.4.13.18
   L-cysteinylglycine + H2O => L-cysteine + Glycine  (cytosol)
   Genes: (g.207940.CDS.3476 or g.207940.CDS.4179) or g.207940.CDS.4011 or g.207940.CDS.1560

2. 5-Oxoproline Amidohydrolase (ATP-Hydrolysing) (Ir) (OPAHir), EC 3.5.2.9
   5-oxoprolinate + ATP + 2 H2O => ADP + L-glutamate + H+ + phosphate  (cytosol)
   Genes: g.207940.CDS.1967

3. (5-Glutamyl)-peptide:amino-acid 5-glutamyltransferase (5GLUP5T1), EC 2.3.2.2
   L-3-Cyanoalanine + L-glutamate + H+ <=> gamma-Glutamyl-beta-cyanoalanine + H2O  (cytosol)
   Genes: g.207940.CDS.1932 or g.207940.CDS.1356

4. (5-Glutamyl)-peptide:amino-acid 5-glutamyltransferase (5GLUP5T2), EC 2.3.2.2
   L-3-Cyanoalanine + L-glutamate + 2 H+ => gamma-Glutamyl-3-aminopropiononitrile + CO2 + H2O  (cytosol)
   Genes: g.207940.CDS.1356 or g.207940.CDS.1932

5. Gamma-glutamyltransferase (GGTA), EC 2.3.2.2
   L-cysteinylglycine + L-glutamate => Reduced glutathione + H2O  (cytosol)
   Genes: g.207940.CDS.1356 or g.207940.CDS.1932